Organism: Aspergillus fumigatiaffinis. Proteins placed by automatic annotation (unreviewed entries).

Sub-pathway: dehydro-D-arabinono-1,4-lactone from D-arabinose
Step 2 of 2: D-arabinono-1,4-lactone oxidase (EC 1.1.3.37). Genes: CNMCM6805_006015 (A0A8H4HAR0)
  D-arabinono-1,4-lactone + O2 = dehydro-D-arabinono-1,4-lactone + H2O2 + H(+) [RHEA:23756]

Pathway: D-erythroascorbate biosynthesis (cofactor biosynthesis) in Aspergillus fumigatiaffinis.
